One subsystem of AGORA2 Anaerobaculum hydrogeniformans OS1 ATCC BAA 1850, a genome-scale metabolic model of Anaerobaculum hydrogeniformans OS1 ATCC BAA 1850, version 2.01: 4 reactions and 8 genes.

reaction | equation | compartment | EC | gene rule | PMID
Arogenate dehydrogenase (NAD+) | L-Arogenate + NAD+ ⇌ CO2 + NADH + L-tyrosine | cytosol | 1.3.1.43 | 592015.5.2039_24.peg | -
Tyrosine Transaminase | 2-Oxoglutarate + L-tyrosine ⇌ 3-(4-hydroxyphenyl)pyruvate + L-glutamate | cytosol | 2.6.1.1, 2.6.1.5, 2.6.1.57, 2.6.1.9 | 592015.5.1300_21.peg or 592015.5.1371_21.peg or 592015.5.1637_21.peg or 592015.5.2229_21.peg or 592015.5.2239_21.peg or 592015.5.594_17_20.peg or 592015.5.594_17_20.peg | -
prephenate dehydrogenase | NAD+ + Prephenate → 3-(4-hydroxyphenyl)pyruvate + CO2 + NADH | cytosol | 1.3.1.12 | 592015.5.2039_24.peg | -
PrephenateNADP+ oxidoreductase(decarboxylating) | NADP+ + Prephenate → 3-(4-hydroxyphenyl)pyruvate + CO2 + NADPH | cytosol | 1.3.1.13 | 592015.5.peg.2039 | -

Genes: 592015.5.2039_24.peg, 592015.5.peg.2039, 592015.5.1300_21.peg, 592015.5.1371_21.peg, 592015.5.1637_21.peg, 592015.5.2229_21.peg, 592015.5.2239_21.peg, 592015.5.594_17_20.peg

Subsystem: Tyrosine metabolism